Organism: Aquilegia oxysepala
Source: MapMan bin assignment (PLAZA 5.0)

Genes assigned to this bin (1):
- Aqoxy5G00437

MapMan bin: Protein homeostasis > ubiquitin-proteasome system > 26S proteasome > 20S core particle > beta-type components > component beta type-4
Identifier: 19.2.5.1.2.4
Parent bin: Protein homeostasis > ubiquitin-proteasome system > 26S proteasome > 20S core particle > beta-type components
